Organism: Mus musculus (translated from human by orthology)

Regulation collected from pathway and interaction resources:
- Signalling regulators without a cited paper, each activates [this gene product]: Rcc1 [Wang]
- Binding partners, no direction known: Nup155 [HINT, Wang; PMID 35679397]; Nup35 [HINT, Wang; PMID 33961781, 35679397]

Target: Aaas
Identifier: P58742
Protein name: Aladin